Pathway: hydroflumethiazide pharmacodynamics pathway
Species: Mus musculus
Database: Rat Genome Database Pathway Ontology annotations
Description: The pathway of hydroflumethiazide-target interaction and of the biochemical or physiological responses to drug. The drug reduces sodium reabsorption in the distal convoluted tubule of kidney nephron. Genetic variations can cause differences in the response of the organism to the drug.
Identifier: PW:0002379
Parent terms: is a hydroflumethiazide drug pathway
Evidence codes: ISO sequence orthology

Genes annotated directly: ISO from SMPDB (33):
- Slc12a1 (solute carrier family 12, member 1)
- Aqp1 (aquaporin 1)
- Fxyd2 (FXYD domain-containing ion transport regulator 2)
- Slc6a20b (solute carrier family 6 (neurotransmitter transporter), member 20B)
- Atp1a3 (ATPase, Na+/K+ transporting, alpha 3 polypeptide)
- Atp1a2 (ATPase, Na+/K+ transporting, alpha 2 polypeptide)
- Atp1b2 (ATPase, Na+/K+ transporting, beta 2 polypeptide)
- Slc12a6 (solute carrier family 12, member 6)
- Nr3c2 (nuclear receptor subfamily 3, group C, member 2)
- Slc22a6 (solute carrier family 22 (organic anion transporter), member 6)
- Slc14a2 (solute carrier family 14 (urea transporter), member 2)
- Clcnka (chloride channel, voltage-sensitive Ka)
- Atp1b1 (ATPase, Na+/K+ transporting, beta 1 polypeptide)
- Scnn1b (sodium channel, nonvoltage-gated 1 beta)
- Slc12a3 (solute carrier family 12, member 3)
- Slc3a1 (solute carrier family 3, member 1)
- Slc1a1 (solute carrier family 1 (neuronal/epithelial high affinity glutamate transporter, system Xag), member 1)
- Atp1b4 (ATPase Na+/K+ transporting, beta 4 polypeptide)
- Slc7a6 (solute carrier family 7 (cationic amino acid transporter, y+ system), member 6)
- Aqp3 (aquaporin 3)
- Atp1a1 (ATPase, Na+/K+ transporting, alpha 1 polypeptide)
- Slc7a5 (solute carrier family 7 (cationic amino acid transporter, y+ system), member 5)
- Slc7a7 (solute carrier family 7 (cationic amino acid transporter, y+ system), member 7)
- Slc22a2 (solute carrier family 22 (organic cation transporter), member 2)
- Scnn1a (sodium channel, nonvoltage-gated 1 alpha)
- Slc3a2 (solute carrier family 3 (activators of dibasic and neutral amino acid transport), member 2)
- Scnn1g (sodium channel, nonvoltage-gated 1 gamma)
- Slc7a8 (solute carrier family 7 (cationic amino acid transporter, y+ system), member 8)
- Atp1a4 (ATPase, Na+/K+ transporting, alpha 4 polypeptide)
- Slc38a4 (solute carrier family 38, member 4)
- Atp1b3 (ATPase, Na+/K+ transporting, beta 3 polypeptide)
- Slc7a9 (solute carrier family 7 (cationic amino acid transporter, y+ system), member 9)
- Aqp2 (aquaporin 2)
